Phytoene biosynthesis in Sistotremastrum suecicum HHB10207 ss-3

Class: Carotenoid biosynthesis. Proteins placed by automatic annotation (unreviewed entries).

Sub-pathway: all-trans-phytoene from geranylgeranyl diphosphate
Step 1 of 1: 15-cis-phytoene synthase (EC 2.5.1.32); lycopene beta-cyclase (EC 5.5.1.19). Genes: SISSUDRAFT_123670 (A0A166B082)
  2 (2E,6E,10E)-geranylgeranyl diphosphate = 15-cis-phytoene + 2 diphosphate [RHEA:34475]
  all-trans-lycopene = gamma-carotene [RHEA:32219]
  gamma-carotene = all-trans-beta-carotene [RHEA:32239]
